A KEGG organism pathway
Organism: Streptomyces dengpaensis (Prokaryotes > Bacteria > Actinomycetota > Streptomyces)
Genes are placed on KEGG's reference pathway by orthology. The organism may not use every step.

[Reaction sequence 1 (genes listed for only part of it)]
1) Sulfur-carrier protein => Adenylyl-[sulfur-carrier protein]. Reaction R07459. No gene is listed for this step.
2) Adenylyl-[sulfur-carrier protein] => Thiocarboxy-[sulfur-carrier protein]. Reaction R07461. No gene is listed for this step.
3) New starting compound: Glycine => Iminoglycine. Glycine + Oxygen <=> Iminoglycine + Hydrogen peroxide (R07463, EC 1.4.3.19). Catalysed by glycine oxidase: thiO (C4B68_29620).
4) 1-Deoxy-D-xylulose 5-phosphate + Iminoglycine + Thiocarboxy-[sulfur-carrier protein] => 2-[(2R,5Z)-2-Carboxy-4-methylthiazol-5(2H)-ylidene]ethyl phosphate. 1-Deoxy-D-xylulose 5-phosphate + Iminoglycine + Thiocarboxy-[sulfur-carrier protein] <=> 2-[(2R,5Z)-2-Carboxy-4-methylthiazol-5(2H)-ylidene]ethyl phosphate + Sulfur-carrier protein + 2 H2O (R10247, EC 2.8.1.10). Catalysed by thiazole synthase: C4B68_29610.
5) 2-[(2R,5Z)-2-Carboxy-4-methylthiazol-5(2H)-ylidene]ethyl phosphate => 2-(2-Carboxy-4-methylthiazol-5-yl)ethyl phosphate. Reaction R09977. No gene is listed for this step.
6) New starting compound: Aminoimidazole ribotide => 4-Amino-2-methyl-5-(phosphooxymethyl)pyrimidine. Aminoimidazole ribotide + S-Adenosyl-L-methionine <=> 4-Amino-2-methyl-5-(phosphooxymethyl)pyrimidine + 5'-Deoxyadenosine + L-Methionine + Formate + CO (R03472, EC 4.1.99.17). Catalysed by phosphomethylpyrimidine synthase: C4B68_20275.
7) 4-Amino-2-methyl-5-(phosphooxymethyl)pyrimidine => 4-Amino-5-hydroxymethyl-2-methylpyrimidine diphosphate. ATP + 4-Amino-2-methyl-5-(phosphooxymethyl)pyrimidine <=> ADP + 4-Amino-5-hydroxymethyl-2-methylpyrimidine diphosphate (R04509, EC 2.7.4.7). Catalysed by hydroxymethylpyrimidine/phosphomethylpyrimidine kinase: thiD (C4B68_11390).
8) 4-Amino-5-hydroxymethyl-2-methylpyrimidine diphosphate + 2-(2-Carboxy-4-methylthiazol-5-yl)ethyl phosphate => Thiamin monophosphate. 4-Amino-5-hydroxymethyl-2-methylpyrimidine diphosphate + 2-(2-Carboxy-4-methylthiazol-5-yl)ethyl phosphate <=> Thiamin monophosphate + Diphosphate + CO2 (R10712, EC 2.5.1.3). Catalysed by thiamine-phosphate pyrophosphorylase: C4B68_29640.
9) Thiamin monophosphate => Thiamin diphosphate. ATP + Thiamin monophosphate <=> ADP + Thiamin diphosphate (R00617, EC 2.7.4.16). Catalysed by thiamine-monophosphate kinase: C4B68_11395.

[Reaction sequence 2 (genes listed for only part of it)]
1) 5-(2-Hydroxyethyl)-4-methylthiazole => 4-Methyl-5-(2-phosphooxyethyl)thiazole. Reaction R04448. No gene is listed for this step.
2) New starting compound: 4-Amino-5-hydroxymethyl-2-methylpyrimidine => 4-Amino-2-methyl-5-(phosphooxymethyl)pyrimidine. ATP + 4-Amino-5-hydroxymethyl-2-methylpyrimidine <=> ADP + 4-Amino-2-methyl-5-(phosphooxymethyl)pyrimidine (R03471, EC 2.7.1.49). Catalysed by hydroxymethylpyrimidine/phosphomethylpyrimidine kinase: thiD.
3) 4-Amino-2-methyl-5-(phosphooxymethyl)pyrimidine => 4-Amino-5-hydroxymethyl-2-methylpyrimidine diphosphate. Reaction R04509 (thiD), as in step 7 of reaction sequence 1.
4) 4-Amino-5-hydroxymethyl-2-methylpyrimidine diphosphate + 4-Methyl-5-(2-phosphooxyethyl)thiazole => Thiamin monophosphate. 4-Amino-5-hydroxymethyl-2-methylpyrimidine diphosphate + 4-Methyl-5-(2-phosphooxyethyl)thiazole <=> Diphosphate + Thiamin monophosphate (R03223, EC 2.5.1.3). Catalysed by thiamine-phosphate pyrophosphorylase: C4B68_29640.

[Further reactions]
* Thiamin monophosphate => Thiamine. Thiamin monophosphate + H2O <=> Thiamine + Orthophosphate (R02135, EC 3.1.3.100). Catalysed by ribosome biogenesis GTPase / thiamine phosphate phosphatase: rsgA (C4B68_08740), rsgA (C4B68_13485).
* Thiamin diphosphate => Thiamin monophosphate. Thiamin diphosphate + H2O <=> Thiamin monophosphate + Orthophosphate (R00615, EC 3.6.1.-). Catalysed by ribosome biogenesis GTPase / thiamine phosphate phosphatase: rsgA.
* Thiamin diphosphate => Thiamin triphosphate. Thiamin diphosphate + ADP <=> Thiamin triphosphate + AMP (R11319, EC 2.7.4.3). Catalysed by adenylate kinase: C4B68_16125.
* D-Glyceraldehyde 3-phosphate + Pyruvate => 1-Deoxy-D-xylulose 5-phosphate. Pyruvate + D-Glyceraldehyde 3-phosphate <=> 1-Deoxy-D-xylulose 5-phosphate + CO2 (R05636, EC 2.2.1.7). Catalysed by 1-deoxy-D-xylulose-5-phosphate synthase: dxs (C4B68_04790), dxs (C4B68_09420).
* [Enzyme]-cysteine + L-Cysteine => [Enzyme]-S-sulfanylcysteine. [Enzyme]-cysteine + L-Cysteine <=> [Enzyme]-S-sulfanylcysteine + L-Alanine (R07460, EC 2.8.1.7). Catalysed by cysteine desulfurase: C4B68_11795, C4B68_29400.

This pathway is Thiamine metabolism - Streptomyces dengpaensis.
KEGG pathway sdx00730
Class: Metabolism > Metabolism of cofactors and vitamins
